MapMan bin: RNA biosynthesis > RNA polymerase II-dependent transcription > transcription elongation > ELONGATOR transcription elongation complex > component ELP6
Species: Lonicera japonica
Database: MapMan bin assignment (PLAZA 5.0)
Identifier: 15.3.5.2.6
Parent bin: RNA biosynthesis > RNA polymerase II-dependent transcription > transcription elongation > ELONGATOR transcription elongation complex

Genes assigned to this bin (2):
- Lj1A926T37
- Lj1A928T62
